Organism: Mycobacterium tuberculosis H37Ra. Proteins placed by automatic annotation (unreviewed entries).

Sub-pathway: L-histidine from 5-phospho-alpha-D-ribose 1-diphosphate
Step 5 of 9: imidazole glycerol-phosphate synthase (EC 4.3.2.10); glutaminase (EC 3.5.1.2). Genes: hisH (MRA_1612, A5U2V8)
  5-[(5-phospho-1-deoxy-D-ribulos-1-ylimino)methylamino]-1-(5-phospho-beta-D-ribosyl)imidazole-4-carboxamide + L-glutamine = D-erythro-1-(imidazol-4-yl)glycerol 3-phosphate + 5-amino-1-(5-phospho-beta-D-ribosyl)imidazole-4-carboxamide + L-glutamate + H(+) [RHEA:24793]
  L-glutamine + H2O = L-glutamate + NH4(+) [RHEA:15889]
Step 8 of 9: histidinol-phosphatase (EC 3.1.3.15). Genes: MRA_3170 (A5U7F3)
  L-histidinol phosphate + H2O = L-histidinol + phosphate [RHEA:14465]
Step 9 of 9: histidinol dehydrogenase (EC 1.1.1.23). Genes: hisD (MRA_1609, A5U2V5)
  L-histidinol + 2 NAD(+) + H2O = L-histidine + 2 NADH + 3 H(+) [RHEA:20641]

Pathway: L-histidine biosynthesis (amino-acid biosynthesis) in Mycobacterium tuberculosis H37Ra.
